Organism: Jimgerdemannia flammicorona. Proteins placed by automatic annotation (unreviewed entries).

Member: acyl-CoA oxidase (EC 1.3.3.6). Genes: BC936DRAFT_137495 (A0A433CX86), BC936DRAFT_137317 (A0A433CXN5), BC936DRAFT_145780 (A0A433D966), BC938DRAFT_473414 (A0A433Q412), BC938DRAFT_481860 (A0A433QWM2), BC938DRAFT_477862 (A0A433QYQ6)
  a 2,3-saturated acyl-CoA + O2 = a (2E)-enoyl-CoA + H2O2 [RHEA:38959]

Pathway: peroxisomal fatty acid beta-oxidation (lipid metabolism) in Jimgerdemannia flammicorona.
